Pectin degradation in Streptomyces mangrovi

Class: Glycan metabolism. Proteins placed by automatic annotation (unreviewed entries).

Sub-pathway: 2-dehydro-3-deoxy-D-gluconate from pectin
Step 1 of 5: pectinesterase (EC 3.1.1.11). Genes: SAMN05192584_10388 (A0A1I3W063)
  [(1->4)-alpha-D-galacturonosyl methyl ester](n) + n H2O = [(1->4)-alpha-D-galacturonosyl](n) + n methanol + n H(+) [RHEA:22380]
